Ergosterol biosynthesis in Penicillium flavigenum

Class: Steroid metabolism. Proteins placed by automatic annotation (unreviewed entries).

Other members. Genes: PENFLA_c024G05777 (A0A1V6SUP8)
